DTDP-L-rhamnose biosynthesis in Pedobacter frigoris

Class: Carbohydrate biosynthesis. Proteins placed by automatic annotation (unreviewed entries).

Member: dTDP-4-dehydrorhamnose 3,5-epimerase (EC 5.1.3.13). Genes: rfbC (FA047_09810, A0A4U1CKJ2)
  dTDP-4-dehydro-6-deoxy-alpha-D-glucose = dTDP-4-dehydro-beta-L-rhamnose [RHEA:16969]
Member: dTDP-4-dehydrorhamnose reductase (EC 1.1.1.133). Genes: FA047_00280 (A0A4U1CP98)
  dTDP-beta-L-rhamnose + NADP(+) = dTDP-4-dehydro-beta-L-rhamnose + NADPH + H(+) [RHEA:21796]
